Organism: Lotus japonicus
Source: MapMan bin assignment (MapMan store resource 543)

Component LSm1 (2):
lotjagi3g1v0412300, lotjagi6g1v0223000

Component LSm2 (1):
lotjagi1g1v0730200

Component LSm3 (2):
lotjagi1g1v0598200, lotjagi2g1v0132800

Component LSm4 (2):
lotjagi1g1v0765900, lotjagi5g1v0251400

Component LSm5 (1):
lotjagi4g1v0025100

Component LSm6 (1):
lotjagi3g1v0253500

MapMan bin: RNA processing > pre-RNA splicing > U2-type-intron-specific major spliceosome > U6-associated LSm accessory ribonucleoprotein complex
Identifier: 16.1.1.7
Parent bin: RNA processing > pre-RNA splicing > U2-type-intron-specific major spliceosome
Child terms with annotated genes: RNA processing > pre-RNA splicing > U2-type-intron-specific major spliceosome > U6-associated LSm accessory ribonucleoprotein complex > component LSm1 (2); RNA processing > pre-RNA splicing > U2-type-intron-specific major spliceosome > U6-associated LSm accessory ribonucleoprotein complex > component LSm2 (1); RNA processing > pre-RNA splicing > U2-type-intron-specific major spliceosome > U6-associated LSm accessory ribonucleoprotein complex > component LSm3 (2); RNA processing > pre-RNA splicing > U2-type-intron-specific major spliceosome > U6-associated LSm accessory ribonucleoprotein complex > component LSm4 (2); RNA processing > pre-RNA splicing > U2-type-intron-specific major spliceosome > U6-associated LSm accessory ribonucleoprotein complex > component LSm5 (1); RNA processing > pre-RNA splicing > U2-type-intron-specific major spliceosome > U6-associated LSm accessory ribonucleoprotein complex > component LSm6 (1)
